Organism: Oryza barthii
Source: ObarthiiCyc enzyme list, placed on PMN pathways by enzyme name (computationally predicted pathway/genome database)

Reactions in order:
1. L-dopachrome => 5,6-dihydroxyindole-2-carboxylate (EC 5.3.3.12)
   enzyme: L-dopachrome tautomerase, encoded by OBART12G00290, OBART06G26300
2. 5,6-dihydroxyindole-2-carboxylate + dioxygen + a reduced two electron carrier => indole-5,6-quinone-2-carboxylate + 2 H2O + an oxidized electron carrier
   no enzyme is linked to this step in the database
3. H+ + L-dopachrome => 5,6-dihydroxyindole + CO2 (spontaneous)
4. 5,6-dihydroxyindole + dioxygen + a reduced two electron carrier => indole-5,6-quinone + 2 H2O + an oxidized electron carrier
   no enzyme is linked to this step in the database
5. indole-5,6-quinone + indole-5,6-quinone-2-carboxylate + 5,6-dihydroxyindole-2-carboxylate + 5,6-dihydroxyindole => melanochrome
   no enzyme is linked to this step in the database
   follows step 2
6. n melanochrome => eumelanin
   no enzyme is linked to this step in the database

Genes (2): OBART12G00290, OBART06G26300

Pathway name: eumelanin biosynthesis

Identifier: PWY-6498
Synonyms: melanochrome biosynthesis; melanogenesis
Pathway class: Other Biosynthesis
Evidence in the reference record: computational

Summary (from the reference record of this pathway):
Summary from MetaCyc:

Eumelanin is a common type of melanin pigment, which is found in hair and skin. There are two types of eumelanin, black and brown, which differ by their pattern of polymer bonds. A small amount of black eumelanin in the absence of other pigments causes grey hair, while a small amount of brown eumelanin in the absence of other pigments causes yellow (blond) color hair.

Spectroscopic studies of the biosynthesis of eumelanin showed that it takes place in three chromophoric phases. The first phase corresponds to the formation of the red pigment L-dopachrome (λmax 475 nm) (see L-dopa and L-dopachrome biosynthesis). The second phase corresponds to a purple intermediate, which was designated melanochrome, with a broad absorption maximum at 540 nm, and the third phase is characterized by a general absorption due to eumelanin.

The oxidation of L-dopachrome to melanochrome occurs spontaneously in vitro but has been shown to be under enzymatic control in vivo. L-dopachrome is converted into two compounds - a spontaneous decarboxylation to 5,6-dihydroxyindole, and an enzymatic tautomerization to 5,6-dihydroxyindole-2-carboxylate [PMID 4031539]. Both of these products are then oxidized to quinones, which are polymerized to form melanochrome and eventually eumelanin.

In vertebrates, the pathway involves the activities of three related proteins, all members of the tyrosinase gene family: tyrosinase (HS01248), tyrosinase-related protein 1 (G-11989) and tyrosinase-related protein 2 (G-11991).

The enzymatic activities of tyrosinase and tyrosinase-related protein 2 (L-dopachrome tautomerase) are well established. Tyrosinase is the initial, rate-limiting enzyme of melanogenesis, catalyzing the first two steps from L-tyrosine via L-dopa to dopaquinone, which goes through a series of spontaneous reactions yielding L-dopachrome (see L-dopa and L-dopachrome biosynthesis). Subsequently, the G-11991-encoded L-dopachrome tautomerase converts L-dopachrome into 5,6-dihydroxyindole-2-carboxylate (DHICA).

The role of the third family member, G-11989, is less clear. Despite its structural similarity to Tyr and Dct, the enzymatic function of Tyrp1 is controversial and might be species-specific [PMID 11775055]. A MONOMER-15620 (DHICA oxidase) activity has been demonstrated for the murine G-11989 protein [PMID 8027058, 7813420, 7855068], but in humans HS01248 and not TYRP1 performs this function [PMID 9758418, 11171088]. As Tyr and Tyrp1 are part of the ‘melanogenic complex’ and are known to form heterodimers, it is possible that the main function of human Tyrp1 is to stabilize tyrosinase [PMID 7787879, 9822646, 18042623].

The two products of L-dopachrome oxidation, indole-5,6-quinone and indole-5,6-quinone-2-carboxylate, polymerize to form a mixture of different dimers and trimers, known under the name melanochrome. The polymerization can be induced by the presence of certain metal ions such as Ni2+ or Zn2+, but could also be catalyzed enzymatically by tyrosinase or by peroxidases. Different routes were shown to result in the formation of different compounds. For example, studies using 5,6-dihydroxyindole as substrate found that the predominant product was the 2-2'-linked dimer 2-(5,6-dihydroxy-1H-indol-2-yl)-1H-indole-5,6-diol when metal ions were added, but the 2-4'-linked dimer 2-(5,6-dihydroxy-1H-indol-4-yl)-1H-indole-5,6-diol when tyrosinase was added. When peroxidase was added to the reaction, the 2-4'-linked dimer was still formed, but a third product, the 2-7'-linked dimer 2-(5,6-dihydroxy-1H-indol-7-yl)-1H-indole-5,6-diol was also present. Similarly, when indole-5,6-quinone-2-carboxylate was used as substrate, the predominant product was the 4-4'-linked dimer 4-(2-carboxylato-5,6-dihydroxy-1H-indol-4-yl)-5,6-dihydroxy-1H-indole-2-carboxylate when metal ions were added, but the 4-7'-linked dimer 7-(2-carboxylato-5,6-dihydroxy-1H-indol-4-yl)-5,6-dihydroxy-1H-indole-2-carboxylate when tyrosinase was added.

Defects in TYR result in various forms of albinism. Mutations in TYRP1 in mice result in brown fur, but mutations in the human gene result in a form of oculocutaneous albinism (OCA3).
